Organism: Durio zibethinus
Source: MapMan bin assignment (PLAZA 5.0)

Genes assigned to this bin (2):
- Duzib093G1718
- Duzib116G0900

MapMan bin: Protein homeostasis > proteolysis > metallopeptidase activities > carboxypeptidase activities > M14-class carboxypeptidase (SOL)
Identifier: 19.4.5.7.2
Parent bin: Protein homeostasis > proteolysis > metallopeptidase activities > carboxypeptidase activities
